Pyrimidine salvage in Methanotorris igneus Kol 5

Genome GCF_000214415.1 (Euryarchaeota); 2 of 11 orthologous groups present.

- SsnA, Cytosine deaminase (COG0402; EC 3.5.4.1): METIG_RS00820 (WP_013798333.1, 427 aa), METIG_RS03380 (WP_013798840.1, 379 aa), METIG_RS08630 (WP_013799836.1, 428 aa)
- DeoA, Thymidine phosphorylase (COG0213; EC 2.4.2.4): METIG_RS04105 (WP_013798979.1, 505 aa)
Not found in this genome: Cdd (COG0295), Upp (COG0035), PyrR (COG2065), Udk (COG0572), NrdB (COG0208), NrdA (COG0209), Tdk (COG1435), Udp (COG2820), URH1 (COG1957)
